MapMan bin: RNA processing > pre-mRNA splicing > U12-type-intron-specific minor spliceosome > U11 small nuclear ribonucleoprotein particle (snRNP) > protein factor (U11-59K)
Species: Quercus lobata
Database: MapMan bin assignment (PLAZA 5.0)
Identifier: 16.2.4.1.3
Parent bin: RNA processing > pre-mRNA splicing > U12-type-intron-specific minor spliceosome > U11 small nuclear ribonucleoprotein particle (snRNP)

Genes assigned to this bin (1):
- LOC115953602 (U11/U12 small nuclear ribonucleoprotein)
